# Vitamin B6 metabolism - Streptomyces rutgersensis
KEGG pathway srug00750
Organism: Streptomyces rutgersensis (Prokaryotes > Bacteria > Actinomycetota > Streptomyces)
Genes are placed on KEGG's reference pathway by orthology. The organism may not use every step.
Class: Metabolism > Metabolism of cofactors and vitamins

[Reactions]
  2-Oxo-3-hydroxy-4-phosphobutanoate <=> O-Phospho-4-hydroxy-L-threonine. O-Phospho-4-hydroxy-L-threonine + 2-Oxoglutarate <=> 2-Oxo-3-hydroxy-4-phosphobutanoate + L-Glutamate (R05085, EC 2.6.1.52). Catalysed by phosphoserine aminotransferase: serC (F0345_16795).
  Pyridoxine phosphate => Pyridoxal phosphate. Pyridoxine phosphate + Oxygen <=> Hydrogen peroxide + Pyridoxal phosphate (R00278, EC 1.4.3.5). Catalysed by pyridoxamine 5'-phosphate oxidase: pdxH (F0345_16915), F0345_17025.
  D-Ribose 5-phosphate + D-Glyceraldehyde 3-phosphate + L-Glutamine => Pyridoxal phosphate. D-Ribose 5-phosphate + D-Glyceraldehyde 3-phosphate + L-Glutamine <=> Pyridoxal phosphate + L-Glutamate + 3 H2O + Orthophosphate (R10089, EC 4.3.3.6). Catalysed by pyridoxal 5'-phosphate synthase pdxS subunit: pdxS (F0345_03630); pyridoxal 5'-phosphate synthase pdxT subunit: pdxT (F0345_03625).
  O-Phospho-4-hydroxy-L-threonine => 4-Hydroxy-L-threonine. O-Phospho-4-hydroxy-L-threonine + H2O <=> 4-Hydroxy-L-threonine + Orthophosphate (R05086, EC 4.2.3.1). Catalysed by threonine synthase: F0345_16415, F0345_20685.
  Pyridoxine <=> Pyridoxal. Pyridoxine + Oxygen <=> Pyridoxal + Hydrogen peroxide (R01711, EC 1.4.3.5). Catalysed by pyridoxamine 5'-phosphate oxidase: pdxH, F0345_17025.
  Pyridoxamine phosphate => Pyridoxal phosphate. Pyridoxamine phosphate + H2O + Oxygen <=> Pyridoxal phosphate + Ammonia + Hydrogen peroxide (R00277, EC 1.4.3.5). Catalysed by pyridoxamine 5'-phosphate oxidase: pdxH, F0345_17025.
  Pyridoxamine <=> Pyridoxal. Pyridoxamine + H2O + Oxygen <=> Pyridoxal + Ammonia + Hydrogen peroxide (R01710, EC 1.4.3.5). Catalysed by pyridoxamine 5'-phosphate oxidase: pdxH, F0345_17025.

[Modules complete in this genome]
  Pyridoxal phosphate biosynthesis, R5P + glyceraldehyde-3P + glutamine => pyridoxal-P (M00916)
